L-phenylalanine degradation in Trichinella murrelli

Class: Amino-acid degradation. Proteins placed by automatic annotation (unreviewed entries).

Other members. Genes: pah-1 (T05_11342, A0A0V0UAL0)
